Sulfur relay system - Nitrosopumilus ureiphilus
KEGG pathway nue04122
Organism: Nitrosopumilus ureiphilus (Prokaryotes > Archaea > Nitrososphaerota > Nitrosopumilus)
Projected from a reference pathway through KEGG orthologs, so not all of it need apply to this organism.
Class: Genetic Information Processing > Folding, sorting and degradation

## Interactions and regulation (reference wiring, genes placed by orthology)
  C5F50_02420 [iscS] activates C5F50_03185 [TST] group (C5F50_03185 [TST], C5F50_03200 [TST], C5F50_03435 [TST], C5F50_04080 [TST], C5F50_04905 [TST], C5F50_12095 [TST]).
  C5F50_02420 [iscS] activates C5F50_04830 [tusA].
  C5F50_02420 [iscS] activates C5F50_11340 [moeB].

## Genes
  C5F50_02420: cysteine desulfurase NifS [K04487; EC 2.8.1.7]
  C5F50_03185: sulfurtransferase [K01011; EC 2.8.1.1, 2.8.1.2]
  C5F50_03200: sulfurtransferase [K01011; EC 2.8.1.1, 2.8.1.2]
  C5F50_03435: sulfurtransferase [K01011; EC 2.8.1.1, 2.8.1.2]
  C5F50_04080: sulfurtransferase [K01011; EC 2.8.1.1, 2.8.1.2]
  C5F50_04905: sulfurtransferase [K01011; EC 2.8.1.1, 2.8.1.2]
  C5F50_12095: sulfurtransferase [K01011; EC 2.8.1.1, 2.8.1.2]
  C5F50_04830: hypothetical protein [K04085; EC 2.8.1.-]
  C5F50_12240: tRNA (5-methylaminomethyl-2-thiouridylate)-methyltransferase [K00566; EC 2.8.1.13]
  C5F50_11340: 4-methyl-5(B-hydroxyethyl)-thiazole monophosphate biosynthesis protein [K21029; EC 2.7.7.80]
